MapMan bin: Photosynthesis > carbon dioxide-bicarbonate interconversion
Species: Oryza sativa ssp. indica
Database: MapMan bin assignment (PLAZA 5.0)
Identifier: 1.5
Parent bin: Photosynthesis
Child terms with annotated genes: Photosynthesis > carbon dioxide-bicarbonate interconversion > alpha-type carbonic anhydrase (10); Photosynthesis > carbon dioxide-bicarbonate interconversion > beta-type carbonic anhydrase (2)

Photosynthesis > carbon dioxide-bicarbonate interconversion > alpha-type carbonic anhydrase (10):
OsR498G0816107900.01 OsR498G1220958500.01 OsR498G1119432900.01 OsR498G0816282000.01 OsR498G0816105900.01 OsR498G0816284600.01 OsR498G0203998900.01 OsR498G0408527700.01 OsR498G0917598200.01 OsR498G0816108500.01

Photosynthesis > carbon dioxide-bicarbonate interconversion > beta-type carbonic anhydrase (2):
OsR498G0101621700.01 OsR498G0917635400.01
